Glycolate biosynthesis in Solilutibacter oculi

Class: Organic acid metabolism. Proteins placed by automatic annotation (unreviewed entries).

Sub-pathway: glycolate from 2-phosphoglycolate
Step 1 of 1: phosphoglycolate phosphatase (EC 3.1.3.18). Genes: gph (DCD74_05435, A0A344J5A4)
  2-phosphoglycolate + H2O = glycolate + phosphate [RHEA:14369]
